# Oxidative phosphorylation - Etheostoma cragini (Arkansas darter)
KEGG pathway ecra00190
Organism: Etheostoma cragini (Arkansas darter) (Eukaryotes > Animals > Fishes > other Teleostei)
Derived from the reference map by orthology, which does not show that the pathway is active here.
Class: Metabolism > Energy metabolism

## Reactions
- Succinate + Quinone => Fumarate + Hydroquinone. Quinone + Succinate <=> Hydroquinone + Fumarate (R02164, EC 1.3.5.1). Catalysed by succinate dehydrogenase (ubiquinone) flavoprotein subunit: sdha (117945592); succinate dehydrogenase (ubiquinone) iron-sulfur subunit: sdhb (117943270), 117947555; succinate dehydrogenase (ubiquinone) cytochrome b560 subunit: sdhc (117953679); succinate dehydrogenase (ubiquinone) membrane anchor subunit: sdhdb (117942171).
- Ubiquinone + NADH + H+ => Ubiquinol + NAD+. Ubiquinone + NADH + H+ + 4 H+ <=> Ubiquinol + NAD+ + 4 H+ (R11945, EC 7.1.1.2). Catalysed by NADH dehydrogenase (ubiquinone) Fe-S protein 1: 117939208, 117953435; NADH dehydrogenase (ubiquinone) Fe-S protein 2: ndufs2 (117934791); NADH dehydrogenase (ubiquinone) Fe-S protein 3: ndufs3 (117941713); NADH dehydrogenase (ubiquinone) Fe-S protein 7: ndufs7 (117950896); NADH dehydrogenase (ubiquinone) Fe-S protein 8: ndufs8b (117951969), ndufs8a (117960836); NADH dehydrogenase (ubiquinone) flavoprotein 1: 117946728, ndufv1 (117956885); NADH dehydrogenase (ubiquinone) flavoprotein 2: ndufv2 (117953708).
- Ubiquinone + Succinate <=> Ubiquinol + Fumarate (R13223, EC 1.3.5.1). Catalysed by succinate dehydrogenase (ubiquinone) flavoprotein subunit: sdha; succinate dehydrogenase (ubiquinone) iron-sulfur subunit: sdhb, 117947555.

## Other genes on the map
- uqcrfs1 (117947128): cytochrome b-c1 complex subunit Rieske, mitochondrial [K00411; EC 7.1.1.8]
- 117948668: cytochrome b-c1 complex subunit Rieske, mitochondrial-like [K00411; EC 7.1.1.8]
- cyc1 (117943845): ubiquinol-cytochrome c reductase cytochrome c1 subunit [K00413]
- uqcrc1 (117942748): ubiquinol-cytochrome c reductase core subunit 1 [K00414]
- 117954093: cytochrome b-c1 complex subunit 6, mitochondrial-like [K00416]
- uqcrb (117956635): ubiquinol-cytochrome c reductase subunit 7 [K00417]
- uqcrq (117952186): ubiquinol-cytochrome c reductase subunit 8 [K00418]
- uqcr10 (117959347): ubiquinol-cytochrome c reductase subunit 9 [K00419]
- uqcr11 (117954764): ubiquinol-cytochrome c reductase subunit 10 [K00420]
- ppa1a (117936803): LOW QUALITY PROTEIN: inorganic pyrophosphatase 2, mitochondrial [K01507; EC 3.6.1.1]
- ppa2 (117937241): inorganic pyrophosphatase 2, mitochondrial [K01507; EC 3.6.1.1]
- ppa1b (117960753): inorganic pyrophosphatase [K01507; EC 3.6.1.1]
- 117946445: potassium-transporting ATPase alpha chain 1 [K01542; EC 7.2.2.19]
- 117949401: potassium-transporting ATPase subunit beta-like [K01543; EC 7.2.2.19]
- atp5pb (117947725): F-type H+-transporting ATPase subunit b [K02127]
- 117950999: F-type H+-transporting ATPase subunit c [K02128]
- atp5mc3a (117952645): F-type H+-transporting ATPase subunit c [K02128]
- atp5mc1 (117958538): F-type H+-transporting ATPase subunit c [K02128]
- atp5mf (117958054): F-type H+-transporting ATPase subunit f [K02130]
- atp5pf (117939646): F-type H+-transporting ATPase subunit 6 [K02131]
- 117944936: F-type H+-transporting ATPase subunit alpha [K02132]
- atp5f1a (117959672): F-type H+-transporting ATPase subunit alpha [K02132]
- atp5f1b (117939272): ATP synthase subunit beta, mitochondrial [K02133; EC 7.1.2.2]
- atp5f1d (117950923): F-type H+-transporting ATPase subunit delta [K02134]
- atp5f1e (117948269): F-type H+-transporting ATPase subunit epsilon [K02135]
- atp5f1c (117938692): F-type H+-transporting ATPase subunit gamma [K02136]
- atp5po (117952102): F-type H+-transporting ATPase subunit O [K02137]
- atp5pd (117958617): F-type H+-transporting ATPase subunit d [K02138]
- 117961417: F-type H+-transporting ATPase subunit d [K02138]
- atp5mg (117955406): F-type H+-transporting ATPase subunit g [K02140]
- atp6v1h (117954483): V-type H+-transporting ATPase subunit H [K02144]
- atp6v1ab (117938134): V-type proton ATPase catalytic subunit A [K02145; EC 7.1.2.2]
- 117956094: V-type proton ATPase catalytic subunit A-like [K02145; EC 7.1.2.2]
- atp6v0d1 (117941030): V-type H+-transporting ATPase subunit d [K02146]
- 117954116: V-type H+-transporting ATPase subunit d [K02146]
- atp6v1b2a (117960587): V-type H+-transporting ATPase subunit B [K02147]
- atp6v1c2 (117935331): V-type H+-transporting ATPase subunit C [K02148]
- 117946009: V-type H+-transporting ATPase subunit C [K02148]
- atp6v1c1b (117956530): V-type H+-transporting ATPase subunit C [K02148]
- atp6v1d (117961923): V-type H+-transporting ATPase subunit D [K02149]
- atp6v1e1b (117938827): V-type H+-transporting ATPase subunit E [K02150]
- atp6v1e1a (117949074): V-type H+-transporting ATPase subunit E [K02150]
- atp6v0e2 (117934618): V-type H+-transporting ATPase subunit e [K02153]
- atp6v0e1 (117951547): V-type H+-transporting ATPase subunit e [K02153]
- atp6v0a1b (117936747): V-type H+-transporting ATPase subunit a [K02154]
- atp6v0a2b (117944971): V-type H+-transporting ATPase subunit a [K02154]
- tcirg1b (117951848): V-type H+-transporting ATPase subunit a [K02154]
- atp6v0a1a (117958409): V-type H+-transporting ATPase subunit a [K02154]
- atp6v0a2a (117959492): V-type H+-transporting ATPase subunit a [K02154]
- atp6v0cb (117936727): V-type H+-transporting ATPase 16kDa proteolipid subunit [K02155]
- atp6v0ca (117957535): V-type H+-transporting ATPase 16kDa proteolipid subunit [K02155]
- cox10 (117937006): protoheme IX farnesyltransferase, mitochondrial [K02257; EC 2.5.1.141]
- cox11 (117941050): cytochrome c oxidase assembly protein subunit 11 [K02258]
- cox15 (117960190): cytochrome c oxidase assembly protein COX15 homolog [K02259; EC 1.17.99.9]
- 117952733: cytochrome c oxidase assembly protein subunit 17 [K02260]
- cox4i1 (117946018): cytochrome c oxidase subunit 4 isoform 1, mitochondrial [K02263]
- 117948224: cytochrome c oxidase subunit 4 isoform 2, mitochondrial [K02263]
- 117949671: cytochrome c oxidase subunit 5A, mitochondrial-like [K02264]
- 117936664: cytochrome c oxidase subunit 6B1 [K02267]
- 117943767: cytochrome c oxidase subunit 6c [K02268]
- cox7a1 (117938717): uncharacterized protein LOC117938717 [K02270]
- 117955343: cytochrome c oxidase subunit 7b [K02271]
- 117945239: cytochrome c oxidase subunit 7c [K02272]
- 117935508: cytochrome c oxidase subunit 8 [K02273]
- si:dkey-85n7.8 (117941270): cytochrome c oxidase subunit 8 [K02273]
- 117948783: cytochrome c oxidase subunit 8 [K02273]
- atp6v0b (117954210): V-type H+-transporting ATPase 21kDa proteolipid subunit [K03661]
- atp6ap1a (117941017): V-type H+-transporting ATPase S1 subunit [K03662]
- 117947376: V-type H+-transporting ATPase S1 subunit [K03662]
- ndufs4 (117944611): NADH dehydrogenase (ubiquinone) Fe-S protein 4 [K03937]
- ndufs5 (117957133): NADH dehydrogenase (ubiquinone) Fe-S protein 5 [K03938]
- ndufs6 (117957119): NADH dehydrogenase (ubiquinone) Fe-S protein 6 [K03939]
- ndufa1 (117951754): NADH dehydrogenase (ubiquinone) 1 alpha subcomplex subunit 1 [K03945]
- ndufa2 (117955500): NADH dehydrogenase (ubiquinone) 1 alpha subcomplex subunit 2 [K03946]
- ndufa3 (117946963): NADH dehydrogenase (ubiquinone) 1 alpha subcomplex subunit 3 [K03947]
- coxfa4b (117937344): NADH dehydrogenase (ubiquinone) 1 alpha subcomplex subunit 4 [K03948]
- 117943397: NADH dehydrogenase (ubiquinone) 1 alpha subcomplex subunit 4 [K03948]
- ndufa4l2a (117947352): NADH dehydrogenase (ubiquinone) 1 alpha subcomplex subunit 4 [K03948]
- coxfa4a (117957937): NADH dehydrogenase (ubiquinone) 1 alpha subcomplex subunit 4 [K03948]
- ndufa5 (117938550): NADH dehydrogenase (ubiquinone) 1 alpha subcomplex subunit 5 [K03949]
- ndufa6 (117957992): NADH dehydrogenase (ubiquinone) 1 alpha subcomplex subunit 6 [K03950]
- ndufa7 (117950210): NADH dehydrogenase (ubiquinone) 1 alpha subcomplex subunit 7 [K03951]
- ndufa8 (117959547): NADH dehydrogenase (ubiquinone) 1 alpha subcomplex subunit 8 [K03952]
- ndufa9a (117948727): NADH dehydrogenase (ubiquinone) 1 alpha subcomplex subunit 9 [K03953]
- ndufa10 (117952599): NADH dehydrogenase (ubiquinone) 1 alpha subcomplex subunit 10 [K03954]
- ndufab1b (117958234): NADH dehydrogenase (ubiquinone) 1 alpha/beta subcomplex 1, acyl-carrier protein [K03955]
- ndufa11 (117949995): NADH dehydrogenase (ubiquinone) 1 alpha subcomplex subunit 11 [K03956]
- 117961992: NADH dehydrogenase (ubiquinone) 1 beta subcomplex subunit 1 [K03957]
- ndufb2 (117938971): NADH dehydrogenase (ubiquinone) 1 beta subcomplex subunit 2 [K03958]
- ndufb3 (117954813): NADH dehydrogenase (ubiquinone) 1 beta subcomplex subunit 3 [K03959]
- ndufb4 (117937916): NADH dehydrogenase (ubiquinone) 1 beta subcomplex subunit 4 [K03960]
- ndufb5 (117950671): NADH dehydrogenase (ubiquinone) 1 beta subcomplex subunit 5 [K03961]
- ndufb6 (117954459): NADH dehydrogenase (ubiquinone) 1 beta subcomplex subunit 6 [K03962]
- ndufb7 (117959565): NADH dehydrogenase (ubiquinone) 1 beta subcomplex subunit 7 [K03963]
- ndufb8 (117937222): NADH dehydrogenase (ubiquinone) 1 beta subcomplex subunit 8 [K03964]
- ndufb9 (117956452): NADH dehydrogenase (ubiquinone) 1 beta subcomplex subunit 9 [K03965]
- ndufb10 (117957804): NADH dehydrogenase (ubiquinone) 1 beta subcomplex subunit 10 [K03966]
- ndufc1 (117951230): NADH dehydrogenase (ubiquinone) 1 subunit C1 [K03967]
- ndufc2 (117941878): NADH dehydrogenase (ubiquinone) 1 subunit C2 [K03968]
- 117953301: cytochrome c-like [K08738]
- 117960327: cytochrome c [K08738]
- ndufb11 (117947208): NADH dehydrogenase (ubiquinone) 1 beta subcomplex subunit 11 [K11351]
- ndufa12 (117938781): NADH dehydrogenase (ubiquinone) 1 alpha subcomplex subunit 12 [K11352]
- ndufa13 (117954697): NADH dehydrogenase (ubiquinone) 1 alpha subcomplex subunit 13 [K11353]
- lhpp (117937470): phospholysine phosphohistidine inorganic pyrophosphate phosphatase isoform X1 [K11725; EC 3.6.1.1, 3.1.3.-]

## Modules complete in this genome
- NADH dehydrogenase (ubiquinone) Fe-S protein/flavoprotein complex, mitochondria (M00143)
- NADH dehydrogenase (ubiquinone) 1 alpha subcomplex (M00146)
- NADH dehydrogenase (ubiquinone) 1 beta subcomplex (M00147)
- Succinate dehydrogenase (ubiquinone) (M00148)
